# Predicted complex BZW1-BZW2-EIF2B1-EIF2B2 and others
Organism: Homo sapiens
Complex Portal accession: CPX-13024

Components:
1. GYPB (Glycophorin-B, UniProt P06028)
2. PTAFR (Platelet-activating factor receptor, UniProt P25105)
3. EIF2B2 (Translation initiation factor eIF2B subunit beta, UniProt P49770)
4. EIF2B5 (Translation initiation factor eIF2B subunit epsilon, UniProt Q13144)
5. EIF2B1 (Translation initiation factor eIF2B subunit alpha, UniProt Q14232)
6. BZW1 (eIF5-mimic protein 2, UniProt Q7L1Q6)
7. EIF2B3 (Translation initiation factor eIF2B subunit gamma, UniProt Q9NR50)
8. EIF2B4 (Translation initiation factor eIF2B subunit delta, UniProt Q9UI10)
9. EXOG (Nuclease EXOG, mitochondrial, UniProt Q9Y2C4)
10. BZW2 (eIF5-mimic protein 1, UniProt Q9Y6E2)

hu.MAP: huMAP3_09088.1
Evidence: machine learning method evidence used in automatic assertion (ECO:0008004)